A KEGG organism pathway
Organism: Kaustia mangrovi (Prokaryotes > Bacteria > Alphaproteobacteria > Kaustia)
Projected from a reference pathway through KEGG orthologs, so not all of it need apply to this organism.

[Reaction sequence 1 (genes listed for only part of it)]
(1) D-Erythrose 4-phosphate <=> 4-Phospho-D-erythronate. Reaction R01825. No gene is listed for this step.
(2) 4-Phospho-D-erythronate <=> 2-Oxo-3-hydroxy-4-phosphobutanoate. Reaction R04210. No gene is listed for this step.
(3) 2-Oxo-3-hydroxy-4-phosphobutanoate <=> O-Phospho-4-hydroxy-L-threonine. O-Phospho-4-hydroxy-L-threonine + 2-Oxoglutarate <=> 2-Oxo-3-hydroxy-4-phosphobutanoate + L-Glutamate (R05085, EC 2.6.1.52). Catalysed by phosphoserine aminotransferase: HW532_15415.
(4) O-Phospho-4-hydroxy-L-threonine => 2-Amino-3-oxo-4-phosphonooxybutyrate. O-Phospho-4-hydroxy-L-threonine + NAD+ <=> 2-Amino-3-oxo-4-phosphonooxybutyrate + NADH + H+ (R05681, EC 1.1.1.262). Catalysed by 4-hydroxythreonine-4-phosphate dehydrogenase: HW532_08315, pdxA (HW532_19540).
(5) 2-Amino-3-oxo-4-phosphonooxybutyrate => 3-Amino-2-oxopropyl phosphate. 2-Amino-3-oxo-4-phosphonooxybutyrate <=> 3-Amino-2-oxopropyl phosphate + CO2 (R07406, EC 1.1.1.262). Catalysed by 4-hydroxythreonine-4-phosphate dehydrogenase: HW532_08315, pdxA.
(6) 3-Amino-2-oxopropyl phosphate => Pyridoxine phosphate. 3-Amino-2-oxopropyl phosphate + 1-Deoxy-D-xylulose 5-phosphate <=> Pyridoxine phosphate + Orthophosphate + 2 H2O (R05838, EC 2.6.99.2). Catalysed by pyridoxine 5-phosphate synthase: HW532_10475.
(7) Pyridoxine phosphate => Pyridoxal phosphate. Pyridoxine phosphate + Oxygen <=> Hydrogen peroxide + Pyridoxal phosphate (R00278, EC 1.4.3.5). Catalysed by pyridoxamine 5'-phosphate oxidase: pdxH (HW532_04710).

[Further reactions]
  O-Phospho-4-hydroxy-L-threonine => 4-Hydroxy-L-threonine. O-Phospho-4-hydroxy-L-threonine + H2O <=> 4-Hydroxy-L-threonine + Orthophosphate (R05086, EC 4.2.3.1). Catalysed by threonine synthase: HW532_05095.
  Pyridoxal => Pyridoxal phosphate. ATP + Pyridoxal <=> ADP + Pyridoxal phosphate (R00174, EC 2.7.1.35). Catalysed by pyridoxine kinase: pdxY (HW532_11050).
  Pyridoxine <=> Pyridoxal. Pyridoxine + Oxygen <=> Pyridoxal + Hydrogen peroxide (R01711, EC 1.4.3.5). Catalysed by pyridoxamine 5'-phosphate oxidase: pdxH.
  Pyridoxine => Pyridoxine phosphate. ATP + Pyridoxine <=> ADP + Pyridoxine phosphate (R01909, EC 2.7.1.35). Catalysed by pyridoxine kinase: pdxY.
  Pyridoxamine phosphate => Pyridoxal phosphate. Pyridoxamine phosphate + H2O + Oxygen <=> Pyridoxal phosphate + Ammonia + Hydrogen peroxide (R00277, EC 1.4.3.5). Catalysed by pyridoxamine 5'-phosphate oxidase: pdxH.
  Pyridoxamine <=> Pyridoxal. Pyridoxamine + H2O + Oxygen <=> Pyridoxal + Ammonia + Hydrogen peroxide (R01710, EC 1.4.3.5). Catalysed by pyridoxamine 5'-phosphate oxidase: pdxH.
  Pyridoxamine => Pyridoxamine phosphate. ATP + Pyridoxamine <=> ADP + Pyridoxamine phosphate (R02493, EC 2.7.1.35). Catalysed by pyridoxine kinase: pdxY.

The pathway described above: Vitamin B6 metabolism - Kaustia mangrovi
KEGG pathway kmn00750
Class: Metabolism > Metabolism of cofactors and vitamins
